UMP biosynthesis via salvage pathway in Arthrobacter psychrolactophilus

Class: Pyrimidine metabolism. Proteins placed by automatic annotation (unreviewed entries).

Sub-pathway: UMP from uracil
Step 1 of 1: uracil phosphoribosyltransferase (EC 2.4.2.9). Genes: upp (CVS30_06230, A0A2V5IXA0)
  UMP + diphosphate = 5-phospho-alpha-D-ribose 1-diphosphate + uracil [RHEA:13017]
